5-phospho-alpha-D-ribose 1-diphosphate biosynthesis in Brevundimonas abyssalis TAR-001

Class: Metabolic intermediate biosynthesis. Proteins placed by automatic annotation (unreviewed entries).

Sub-pathway: 5-phospho-alpha-D-ribose 1-diphosphate from D-ribose 5-phosphate (route I)
Step 1 of 1: ribose-phosphate diphosphokinase (EC 2.7.6.1). Genes: prs (MBEBAB_2823, A0A8E0NDT9)
  D-ribose 5-phosphate + ATP = 5-phospho-alpha-D-ribose 1-diphosphate + AMP + H(+) [RHEA:15609]
